Peptidoglycan recycling in Halomonas elongata DSM 2581

Class: Cell wall biogenesis. Proteins placed by automatic annotation (unreviewed entries).

Member: anhydro-N-acetylmuramic acid kinase (EC 2.7.1.170). Genes: anmK (HELO_4112, E1VAP7)
  1,6-anhydro-N-acetyl-beta-muramate + ATP + H2O = N-acetyl-D-muramate 6-phosphate + ADP + H(+) [RHEA:24952]
Member: UDP-N-acetylmuramate L-alanyl-gamma-D-glutamyl-meso-2,6-diaminoheptanedioate ligase (EC 6.3.2.45). Genes: mpl (HELO_2187, E1VB10)
  UDP-N-acetyl-alpha-D-muramate + L-alanyl-gamma-D-glutamyl-meso-2,6-diaminopimelate + ATP = UDP-N-acetyl-alpha-D-muramoyl-L-alanyl-gamma-D-glutamyl-meso-2,6-diaminopimelate + ADP + phosphate + H(+) [RHEA:29563]
Other members. Genes: nagZ (HELO_2709, E1V3B4)
